# Protein homeostasis > ubiquitin-proteasome system > 26S proteasome > 19S regulatory particle > non-ATPase components > regulatory component RPN13

Organism: Physcomitrium patens
Source: MapMan bin assignment (PLAZA 5.0)

Genes assigned to this bin (1):
- LOC112273915 (26S proteasome regulatory subunit RPN13)

Identifier: 19.2.5.2.2.12
Parent bin: Protein homeostasis > ubiquitin-proteasome system > 26S proteasome > 19S regulatory particle > non-ATPase components
